Folate biosynthesis in Lachnoclostridium sp. UBA2905 (metagenomic species pangenome msp_0829)
Subsystem of Gut microbiome atlas model msp_0829, a genome-scale metabolic model of Lachnoclostridium sp. UBA2905 (metagenomic species pangenome msp_0829). It holds 13 reactions.
The model file names no subsystems; reactions are grouped by the subsystem or pathway that their identifiers have in BiGG, VMH, KEGG or MetaCyc, so a group may be only a fragment of its pathway.

1. GTP 7,8-8,9-dihydrolase, EC 3.5.4.16
   H2O + GTP → Formamidopyrimidine nucleoside triphosphate  (cytosol)

2. Formamidopyrimidine nucleoside triphosphate 7,8-8,9-dihydrolase, EC 3.5.4.16
   H2O + Formamidopyrimidine nucleoside triphosphate ⇌ Formate + H+ + 2,5-Diaminopyrimidine nucleoside triphosphate  (cytosol)

3. GTP 7,8-8,9-dihydrolase, EC 3.5.4.16, 6.-.-.-
   2,5-Diaminopyrimidine nucleoside triphosphate ⇌ 2,5-Diamino-6-(5'-triphosphoryl-3',4'-trihydroxy-2'-oxopentyl)- amino-4-oxopyrimidine  (cytosol)

4. 2-Amino-4-hydroxy-6-(erythro-1,2,3-trihydroxypropyl), EC 3.5.4.16
   2,5-Diamino-6-(5'-triphosphoryl-3',4'-trihydroxy-2'-oxopentyl)- amino-4-oxopyrimidine → H2O + 7,8-Dihydroneopterin 3'-triphosphate  (cytosol)

5. 2-Amino-4-hydroxy-6-(erythro-1,2,3-trihydroxypropyl), EC 4.2.3.12
   7,8-Dihydroneopterin 3'-triphosphate ⇌ H+ + Triphosphate + 6-Pyruvoyltetrahydropterin  (cytosol)

6. Tetrahydrofolate:L-glutamate gamma-ligase (ADP-forming), EC 6.3.2.17
   ATP + L-Glutamate + Tetrahydrofolate → ADP + Phosphate + H+ + THF-L-glutamate  (cytosol)

7. NADH:6,7-dihydropteridine oxidoreductase, EC 1.5.1.34
   NADH + H+ + Dihydrobiopterin → NAD + Tetrahydrobiopterin  (cytosol)

8. NADPH:6,7-dihydropteridine oxidoreductase, EC 1.5.1.34
   NADPH + H+ + Dihydrobiopterin → NADP + Tetrahydrobiopterin  (cytosol)

9. 2-Amino-4-hydroxy-6-(D-erythro-1,2,3-trihydroxypropyl)-7,8-, EC 4.1.2.25
   Dihydroneopterin ⇌ Glycolaldehyde + 6-hydroxymethyl dihydropterin  (cytosol)

10. 2-Amino-4-hydroxy-6-hydroxymethyl-7,8-dihydropteridine:4-, EC 2.5.1.15
   ABEE + 6-hydroxymethyl dihydropterin → H2O + Dihydropteroate  (cytosol)

11. 7,8-dihydropteroate:L-glutamate ligase (ADP-forming), EC 6.3.2.12, 6.3.2.17
   ATP + L-Glutamate + Dihydropteroate → ADP + Phosphate + H+ + Dihydrofolate  (cytosol)

12. ATP:2-amino-4-hydroxy-6-hydroxymethyl-7,8-dihydropteridine, EC 2.7.6.3
   ATP + 6-hydroxymethyl dihydropterin → AMP + 2-Amino-4-hydroxy-6-hydroxymethyl-7-8-dihydropteridinediphosphate  (cytosol)

13. 2-Amino-4-hydroxy-6-hydroxymethyl-7,8-dihydropteridine-, EC 2.5.1.15
   ABEE + 2-Amino-4-hydroxy-6-hydroxymethyl-7-8-dihydropteridinediphosphate → PPi + Dihydropteroate  (cytosol)